Proline biosynthesis in Pontivivens ytuae MT2928

Genome GCF_015679265.1 (Alphaproteobacteria); 4 of 4 orthologous groups present.

- ProB, Glutamate 5-kinase (COG0263; EC 2.7.2.11): I0K15_RS15810 (WP_196102451.1, 375 aa)
- ProA, Gamma-glutamyl phosphate reductase (COG0014; EC 1.2.1.41): I0K15_RS15820 (WP_196102453.1, 419 aa)
- ProC, Pyrroline-5-carboxylate reductase (COG0345; EC 1.5.1.2): I0K15_RS03500 (WP_196104046.1, 273 aa)
- OCDMu, Ornithine cyclodeaminase (COG2423; EC 4.3.1.12): I0K15_RS01465 (WP_230374228.1, 305 aa)
